CTP biosynthesis via de novo pathway in Blastococcus saxobsidens DD2

Class: Pyrimidine metabolism. Proteins placed by automatic annotation (unreviewed entries).

Sub-pathway: UDP from UMP (UMPK route)
Step 1 of 1: UMP kinase (EC 2.7.4.22). Genes: pyrH (BLASA_3766, H6RWI2)
  UMP + ATP = UDP + ADP [RHEA:24400]

Sub-pathway: CTP from UDP
Step 2 of 2: CTP synthase (glutamine hydrolyzing) (EC 6.3.4.2). Genes: pyrG (BLASA_2491, H6RWF7)
  UTP + L-glutamine + ATP + H2O = CTP + L-glutamate + ADP + phosphate + 2 H(+) [RHEA:26426]
  L-glutamine + H2O = L-glutamate + NH4(+) [RHEA:15889]
  UTP + NH4(+) + ATP = CTP + ADP + phosphate + 2 H(+) [RHEA:16597]
